Vesicle trafficking > endocytic trafficking > ubiquitylated cargo adaptation > cargo deubiquitination > deubiquitinase recruiting protein (BRO1)
Solanum lycopersicum, MapMan bin assignment (PLAZA 5.0)

Identifier: 22.4.3.2.2
Parent bin: Vesicle trafficking > endocytic trafficking > ubiquitylated cargo adaptation > cargo deubiquitination

Genes assigned to this bin (2):
- LOC101245450 (vacuolar-sorting protein BRO1-like)
- LOC101261621 (vacuolar-sorting protein BRO1)
